Organism: Kiritimatiella glycovorans L21-Fru-AB, genome GCF_001017655.1 (Other_Bacteria); 3 of 12 orthologous groups of one pathway present.

- MenH, 2-succinyl-6-hydroxy-2,4-cyclohexadiene-1-carboxylate synthase (COG0596; EC 4.2.99.20): L21SP4_RS11725 (WP_144413863.1, 520 aa), L21SP4_RS12465 (WP_082116673.1, 589 aa), L21SP4_RS12550 (WP_074041475.1, 931 aa), L21SP4_RS12590 (WP_074041481.1, 639 aa), L21SP4_RS13015 (WP_160300827.1, 231 aa), L21SP4_RS13055 (WP_074041345.1, 777 aa)
  5-enolpyruvoyl-6-hydroxy-2-succinyl-cyclohex-3-ene-1-carboxylate = (1R,6R)-6-hydroxy-2-succinyl-cyclohexa-2,4-diene-1-carboxylate + pyruvate
- FadM, 1,4-dihydroxy-2-naphthoyl-CoA hydrolase (COG0824; EC 3.1.2.28): L21SP4_RS02675 (WP_201774672.1, 146 aa)
  1,4-dihydroxy-2-naphthoyl-CoA + H2O = 1,4-dihydroxy-2-naphthoate + CoA + H(+)
- MenA, 1,4-dihydroxy-2-naphthoate polyprenyltransferase (COG1575; EC 2.5.1.74): L21SP4_RS00060 (WP_052880747.1, 293 aa)
  an all-trans-polyprenyl diphosphate + 1,4-dihydroxy-2-naphthoate + H(+) = a 2-demethylmenaquinol + CO2 + diphosphate
Not found in this genome: MenF (COG1169), MenD (COG1165), MenC (COG1441), MenE/FadK (COG0318), MenB (COG0447), MqnA (COG1427), Add (COG1816), MtnN (COG0775), MqnD (COG2107)

Pathway or system: Menaquinone biosynthesis.
